Shewanella oneidensis MR-1: enzymatic reactions outside pathways, EC 4.3

Source: SONE211586Cyc

Reactions:
- L-threonine => 2-oxobutanoate + ammonium (EC 4.3.1.19; THREDEHYD-RXN)
   enzyme: threonine dehydratase IlvA, encoded by ilvA (SO_4344); located in cytosol
- L-serine => pyruvate + ammonium (EC 4.3.1.17; 4.3.1.17-RXN)
   enzyme: L-serine ammonia-lyase SdaA, encoded by sdaA (SO_2248); located in cytosol
- L-tyrosine <=> 4-coumarate + ammonium (EC 4.3.1.23, 4.3.1.25; RXN-9697)
   enzyme: phenylalanine/tyrosine ammonia-lyase, encoded by SO_4374; located in cytosol
- L-dopa <=> trans-caffeate + ammonium (EC 4.3.1.23, 4.3.1.25; RXN-14987)
   enzyme: phenylalanine/tyrosine ammonia-lyase, encoded by SO_4374; located in cytosol
- L-phenylalanine <=> trans-cinnamate + ammonium (EC 4.3.1.25, 4.3.1.24; PHENYLALANINE-AMMONIA-LYASE-RXN)
   enzyme: phenylalanine/histidine ammonia-lyase family protein, encoded by SO_3299; located in cytosol
   enzyme: phenylalanine/histidine ammonia-lyase family protein, encoded by SO_3057
   enzyme: phenylalanine/tyrosine ammonia-lyase, encoded by SO_4374; located in cytosol
- canavaninosuccinate <=> L-canavanine + fumarate (EC 4.3.2.1; RXN-22)
   enzyme: argininosuccinate lyase ArgH, encoded by argH (SO_0279); located in cytosol
